AMP biosynthesis via de novo pathway in Bos grunniens

Class: Purine metabolism. Proteins placed by automatic annotation (unreviewed entries).

Sub-pathway: AMP from IMP
Step 1 of 2: adenylosuccinate synthase (EC 6.3.4.4). Genes: ADSS1 (A0A8B9WJA8), ADSS2 (A0A8B9X7K7)
  IMP + L-aspartate + GTP = N(6)-(1,2-dicarboxyethyl)-AMP + GDP + phosphate + 2 H(+) [RHEA:15753]
Step 2 of 2: adenylosuccinate lyase (EC 4.3.2.2). Genes: ADSL (A0A8B9WVS5)
  N(6)-(1,2-dicarboxyethyl)-AMP = fumarate + AMP [RHEA:16853]
  (2S)-2-[5-amino-1-(5-phospho-beta-D-ribosyl)imidazole-4-carboxamido]succinate = 5-amino-1-(5-phospho-beta-D-ribosyl)imidazole-4-carboxamide + fumarate [RHEA:23920]
Step 2 of 2: adenylosuccinate lyase (EC 4.3.2.2). Genes: ADSL (A0A8B9WZL5)
  (2S)-2-[5-amino-1-(5-phospho-beta-D-ribosyl)imidazole-4-carboxamido]succinate = 5-amino-1-(5-phospho-beta-D-ribosyl)imidazole-4-carboxamide + fumarate [RHEA:23920]
  N(6)-(1,2-dicarboxyethyl)-AMP = fumarate + AMP [RHEA:16853]
